Methane metabolism - Paenibacillus litoralis MBLB4367
KEGG pathway plir00680
Organism: Paenibacillus litoralis MBLB4367 (Prokaryotes > Bacteria > Bacilli > Caryophanales)
Genes are placed on KEGG's reference pathway by orthology. The organism may not use every step.
Only part of this genome's gene assignments is listed here.
Class: Metabolism > Energy metabolism

Methane is metabolized principally by methanotrophs and methanogens in the global carbon cycle. Methanotrophs consume methane as the only source of carbon, while methanogens produce methane as a metabolic byproduct. Methylotrophs, which are microorganisms that can obtain energy for growth by oxidizing one-carbon compounds, such as methanol and methane, are situated between methanotrophs and methanogens. Methanogens can obtain energy for growth by converting a limited number of substrates to methane under anaerobic conditions. Three types of methanogenic pathways are known: CO2 to methane, methanol to methane, and acetate to methane. Methanogens use 2-mercaptoethanesulfonate (CoM; coenzyme M) as the terminal methyl carrier in methanogenesis and have four enzymes for CoM biosynthesis. Coenzyme B-Coenzyme M heterodisulfide reductase (Hdr), requiring for the final reaction steps of methanogenic pathway, is divided into two types: cytoplasmic HdrABC in most methanogens and membrane-bound HdrED in Methanosarcina species. In methanotrophs and methyltrophs methane is oxidized to form formaldehyde, which is at the diverging point for further oxidation to CO2 for energy source and assimilation for biosynthesis. There are three pathways that convert formaldehyde to C2 or C3 compounds: serine pathway, ribulose monophosphate pathway, and xylulose monophosphate pathway. The first two pathways are found in prokaryotes and the third is found in yeast. As a special case of methylotrophs, various amines can be used as carbon sources in trimethylamine metabolism.

## Formaldehyde assimilation, ribulose monophosphate pathway (module M00345, complete in this genome)
1) D-Ribulose 5-phosphate + Formaldehyde <=> D-arabino-Hex-3-ulose 6-phosphate (R05338, EC 4.1.2.43). Catalysed by 3-hexulose-6-phosphate synthase: hxlA (ACKGJP_03680).
2) D-arabino-Hex-3-ulose 6-phosphate => D-Fructose 6-phosphate. Reaction R05339.
3) D-Fructose 6-phosphate => D-Fructose 1,6-bisphosphate. ATP + D-Fructose 6-phosphate <=> ADP + D-Fructose 1,6-bisphosphate (R00756, EC 2.7.1.11). Catalysed by 6-phosphofructokinase 1: pfkA (ACKGJP_11120).
4) D-Fructose 1,6-bisphosphate <=> D-Glyceraldehyde 3-phosphate. Reaction R01068.

## Further reactions
- Acetate <=> Acetyl-CoA. ATP + Acetate + CoA <=> AMP + Diphosphate + Acetyl-CoA (R00235, EC 6.2.1.1). Catalysed by acetyl-CoA synthetase: acsA (ACKGJP_22920).

## Modules complete in this genome
- Formaldehyde assimilation, ribulose monophosphate pathway (M00345)
